Organism: Tripterygium wilfordii
Source: MapMan bin assignment (PLAZA 5.0)

Salvage phytyl-diphosphate (1):
TWI39G0441

Multifunctional protein (1):
TWI75G0189

2-succinylbenzoate:CoA ligase (1):
TWI15G0677

1,4-dihydroxy-2-naphthoyl-CoA synthase (1):
TWI36G0719

1,4-dihydroxy-2-naphthoyl-CoA thioesterase (1):
TWI53G2051

1,4-dihydroxy-2-naphtoate-phytyltransferase (1):
TWI23G0792

2-phytyl-1,4-naphthoquinone methyltransferase (1):
TWI18G0424

MapMan bin: Coenzyme metabolism > phylloquinone biosynthesis
Identifier: 7.14
Parent bin: Coenzyme metabolism
Child terms with annotated genes: Coenzyme metabolism > phylloquinone biosynthesis > salvage phytyl-diphosphate biosynthesis (1); Coenzyme metabolism > phylloquinone biosynthesis > multifunctional phylloquinone biosynthesis protein (PHYLLO) (1); Coenzyme metabolism > phylloquinone biosynthesis > 2-succinylbenzoate:CoA ligase (MenE) (1); Coenzyme metabolism > phylloquinone biosynthesis > 1,4-dihydroxy-2-naphthoyl-CoA synthase (MenB/DHNS) (1); Coenzyme metabolism > phylloquinone biosynthesis > 1,4-dihydroxy-2-naphthoyl-CoA thioesterase (MenH/DHNAT) (1); Coenzyme metabolism > phylloquinone biosynthesis > 1,4-dihydroxy-2-naphtoate-phytyltransferase (MenA/ABC4) (1); Coenzyme metabolism > phylloquinone biosynthesis > 2-phytyl-1,4-naphthoquinone methyltransferase (MenG) (1)
